Organism: Beta vulgaris subsp. vulgaris
Source: SugarbeetCyc enzyme list, placed on PMN pathways by enzyme name (computationally predicted pathway/genome database)

Steps:
1. S-methyl-5'-thioadenosine + H2O => 5-(methylsulfanyl)-D-ribose + adenine (EC 3.2.2.9, 3.2.2.16)
   enzyme: 5'-methylthioadenosine nucleosidase, encoded by BV2_032070_FRCN, BV2_032100_JQWA, BV3_049780_AIPH
2. ATP + 5-(methylsulfanyl)-D-ribose => H+ + ADP + S-methyl-5-thio-α-D-ribose 1-phosphate (EC 2.7.1.100)
   enzyme: MTR kinase, encoded by BV9_223720_CHRK

Genes (4): BV2_032070_FRCN, BV2_032100_JQWA, BV3_049780_AIPH, BV9_223720_CHRK

The pathway described above is: S-methyl-5'-thioadenosine degradation I

Identifier: PWY-6754
Pathway class: S-methyl-5'-thioadenosine Degradation
Part of: L-methionine salvage cycle I (bacteria and plants); L-methionine salvage cycle II (plants)
Linked pathways: S-methyl-5'-thioadenosine -> spermine biosynthesis -> spermidine biosynthesis I
Evidence in the reference record: experimental
References: PMID 15557090

Summary (from the reference record of this pathway):
General Background S-methyl-5'-thioadenosine (MTA) is a side product in the biosynthesis of several important compounds. An important case is polyamine synthesis, where L-methionine is consumed through the utilization of S-adenosyl-L-methionine (SAM) in a reaction that releases MTA (see the pathway superpathway of polyamine biosynthesis II). MTA is a strong inhibitor of polyamine biosynthesis and transmethylation reactions, and its concentration needs to be tightly regulated. Another example is found in the pathogen Pseudomonas aeruginosa, where MTA is a by product in the synthesis of the autoinducer compounds PAI-1 and PAI-2 (see autoinducer AI-1 biosynthesis). To ensure that the pathways that produce MTA as a byproduct are not blocked, the organism must remove this compound. The most common way of achieving it is through the methionine salvage pathway, in which MTA is recycled through a series of reactions back to AMP and L-methionine. While the methionine salvage pathway is widely conserved, its initial steps, converting MTA to S-methyl-5-thio-α-D-ribose 1-phosphate, differ among microorganisms and plants (such as the bacteria Klebsiella pneumoniae [PMID 8694776] and Bacillus subtilis [PMID 12022921]), protozoans (such as Giardia intestinalis and Plasmodium falciparum [PMID 2854458]) and mammalian cells. The different routes employed by these organisms are described in the different pathways under S-methyl-5'-thioadenosine Degradation. About This Pathway This pathway is found mostly in bacteria and plants. In it MTA is degraded to S-methyl-5-thio-α-D-ribose 1-phosphate (MTRP) in two steps; MTA is initially cleaved to adenine and S-methyl-5-thio-D-ribose (MTR) by 5'-methylthioadenosine nucleosidase, followed by phosphorylation of MTR to MTRP by 5'-methylthioribose kinase.
